Adenosylcobalamin biosynthesis in Caldanaerobius fijiensis DSM 17918

Class: Cofactor biosynthesis. Proteins placed by automatic annotation (unreviewed entries).

Sub-pathway: cob(II)yrinate a,c-diamide from sirohydrochlorin (anaerobic route)
Step 6 of 10: cobalt-precorrin-5B (C(1))-methyltransferase (EC 2.1.1.195). Genes: cbiD (SAMN02746089_01247, A0A1M4YN46)
  Co-precorrin-5B + S-adenosyl-L-methionine = Co-precorrin-6A + S-adenosyl-L-homocysteine [RHEA:26285]
Step 10 of 10: cobyrinate a,c-diamide synthase (glutamine-hydrolyzing) (EC 6.3.5.11). Genes: cbiA (SAMN02746089_01256, A0A1M4YPL4)
  cob(II)yrinate + 2 L-glutamine + 2 ATP + 2 H2O = cob(II)yrinate a,c diamide + 2 L-glutamate + 2 ADP + 2 phosphate + 2 H(+) [RHEA:26289]

Sub-pathway: adenosylcobalamin from cob(II)yrinate a,c-diamide
Step 5 of 7: adenosylcobinamide-phosphate guanylyltransferase (EC 2.7.7.62); adenosylcobinamide kinase (EC 2.7.1.156). Genes: SAMN02746089_01253 (A0A1M4YQ97)
  adenosylcob(III)inamide phosphate + GTP + H(+) = adenosylcob(III)inamide-GDP + diphosphate [RHEA:22712]
  adenosylcob(III)inamide + ATP = adenosylcob(III)inamide phosphate + ADP + H(+) [RHEA:15769]
  adenosylcob(III)inamide + GTP = adenosylcob(III)inamide phosphate + GDP + H(+) [RHEA:15765]
Step 7 of 7: adenosylcobinamide-GDP ribazoletransferase (EC 2.7.8.26). Genes: cobS (SAMN02746089_01252, A0A1M4YPN4)
  alpha-ribazole + adenosylcob(III)inamide-GDP = adenosylcob(III)alamin + GMP + H(+) [RHEA:16049]
  alpha-ribazole 5'-phosphate + adenosylcob(III)inamide-GDP = adenosylcob(III)alamin 5'-phosphate + GMP + H(+) [RHEA:23560]

Not placed at a step:
Member: threonine-phosphate decarboxylase (EC 4.1.1.81). Genes: SAMN02746089_00898 (A0A1M4WTU2), SAMN02746089_02360 (A0A1M5DKT0)
  O-phospho-L-threonine + H(+) = (R)-1-aminopropan-2-yl phosphate + CO2 [RHEA:11492]
Other members. Genes: cbiM (SAMN02746089_01232, A0A1M4YLD9), cbiN (SAMN02746089_01233, A0A1M4YLG5), SAMN02746089_01241 (A0A1M4YMC9), SAMN02746089_01243 (A0A1M4YMM3), SAMN02746089_01244 (A0A1M4YMS3), SAMN02746089_01242 (A0A1M4YMX8), SAMN02746089_01245 (A0A1M4YMY7), SAMN02746089_01246 (A0A1M4YNG3), SAMN02746089_01248 (A0A1M4YNS1), cobQ (SAMN02746089_01255, A0A1M4YP75), cobD (SAMN02746089_01254, A0A1M4YPB7)
